# Vesicle trafficking > Golgi-ER retrograde trafficking > vesicle tethering > DSL1 tethering complex > component MIP3

Organism: Carpinus fangiana
Source: MapMan bin assignment (PLAZA 5.0)

Genes assigned to this bin (1):
- Cfa021921

Identifier: 22.2.3.2.4
Parent bin: Vesicle trafficking > Golgi-ER retrograde trafficking > vesicle tethering > DSL1 tethering complex
